1-deoxy-D-xylulose 5-phosphate biosynthesis in Fluviicola taffensis DSM 16823

Class: Metabolic intermediate biosynthesis. Proteins placed by automatic annotation (unreviewed entries).

Sub-pathway: 1-deoxy-D-xylulose 5-phosphate from D-glyceraldehyde 3-phosphate and pyruvate
Step 1 of 1: 1-deoxy-D-xylulose-5-phosphate synthase (EC 2.2.1.7). Genes: dxs (Fluta_1768, F2IHJ4)
  D-glyceraldehyde 3-phosphate + pyruvate + H(+) = 1-deoxy-D-xylulose 5-phosphate + CO2 [RHEA:12605]
